# D-Amino acid metabolism - Pauljensenia hongkongensis
KEGG pathway phon00470
Organism: Pauljensenia hongkongensis (Prokaryotes > Bacteria > Actinomycetota > Pauljensenia)
Projected from a reference pathway through KEGG orthologs, so not all of it need apply to this organism.
Only part of this genome's gene assignments is listed here.
Class: Metabolism > Metabolism of other amino acids

[Reactions]
* D-Glutamate => UDP-N-acetylmuramoyl-L-alanyl-D-glutamate. ATP + UDP-N-acetylmuramoyl-L-alanine + D-Glutamate <=> ADP + Orthophosphate + UDP-N-acetylmuramoyl-L-alanyl-D-glutamate (R02783, EC 6.3.2.9). Catalysed by UDP-N-acetylmuramoylalanine--D-glutamate ligase: BH719_01965.
